Malonyl-CoA biosynthesis in Thamnophis sirtalis

Class: Lipid metabolism. Proteins placed by automatic annotation (unreviewed entries).

Other members. Genes: LOC106541267 (A0A6I9XCZ9)
